Organism: Secale cereale
Source: MapMan bin assignment (PLAZA 5.0)

Biosynthesis (13):
GWHGASIY007757, GWHGASIY012283, GWHGASIY012284, GWHGASIY013539, GWHGASIY020004, GWHGASIY020338, GWHGASIY020581, GWHGASIY026679, GWHGASIY029061, GWHGASIY033069, GWHGASIY037743, GWHGASIY039380, GWHGASIY040372

Modification and degradation (43):
GWHGASIY004557, GWHGASIY032290, GWHGASIY017672, GWHGASIY038931, GWHGASIY004711, GWHGASIY019585, GWHGASIY027547, GWHGASIY009805, GWHGASIY003566, GWHGASIY000488, GWHGASIY025418, GWHGASIY023008, GWHGASIY024330, GWHGASIY000162, GWHGASIY031788, GWHGASIY038412, GWHGASIY039092, GWHGASIY025452, GWHGASIY019415, GWHGASIY018147, GWHGASIY035349, GWHGASIY038082, GWHGASIY016875, GWHGASIY018672, GWHGASIY024327,
GWHGASIY037802, GWHGASIY009498, GWHGASIY009804, GWHGASIY021620, GWHGASIY038930, GWHGASIY018186, GWHGASIY038429, GWHGASIY004206, GWHGASIY013130, GWHGASIY006397, GWHGASIY004398, GWHGASIY042684, GWHGASIY040034, GWHGASIY032394, GWHGASIY005519, GWHGASIY025344, GWHGASIY011698, GWHGASIY015014

MapMan bin: Cell wall organisation > pectin > rhamnogalacturonan I
Identifier: 21.3.2
Parent bin: Cell wall organisation > pectin
Child terms with annotated genes: Cell wall organisation > pectin > rhamnogalacturonan I > biosynthesis (13); Cell wall organisation > pectin > rhamnogalacturonan I > modification and degradation (43)
